TRNA-queuosine biosynthesis in Hydrogenobacter hydrogenophilus

Class: tRNA modification. Proteins placed by automatic annotation (unreviewed entries).

Member: preQ1 synthase (EC 1.7.1.13). Genes: queF (SAMN06265353_0512, A0A285NRX9)
  7-aminomethyl-7-carbaguanine + 2 NADP(+) = 7-cyano-7-carbaguanine + 2 NADPH + 3 H(+) [RHEA:13409]
Member: tRNA-guanosine(34) preQ1 transglycosylase (EC 2.4.2.29). Genes: tgt (SAMN06265353_1366, A0A285P1U7)
  7-aminomethyl-7-carbaguanine + guanosine(34) in tRNA = 7-aminomethyl-7-carbaguanosine(34) in tRNA + guanine [RHEA:24104]
Member: S-adenosylmethionine:tRNA ribosyltransferase-isomerase (EC 2.4.99.17). Genes: queA (SAMN06265353_0517, A0A285NRY9)
  7-aminomethyl-7-carbaguanosine(34) in tRNA + S-adenosyl-L-methionine = epoxyqueuosine(34) in tRNA + adenine + L-methionine + 2 H(+) [RHEA:32155]
Member: epoxyqueuosine reductase (EC 1.17.99.6). Genes: queH (SAMN06265353_1076, A0A285P3F3)
  epoxyqueuosine(34) in tRNA + AH2 = queuosine(34) in tRNA + A + H2O [RHEA:32159]
